Organism: Pseudescherichia vulneris NBRC 102420. Proteins placed by automatic annotation (unreviewed entries).

Sub-pathway: D-glyceraldehyde 3-phosphate and acetaldehyde from 2-deoxy-alpha-D-ribose 1-phosphate
Step 2 of 2: deoxyribose-phosphate aldolase (EC 4.1.2.4). Genes: deoC (EV102420_02_03770, A0A090VNV1)
  2-deoxy-D-ribose 5-phosphate = D-glyceraldehyde 3-phosphate + acetaldehyde [RHEA:12821]

Pathway: 2-deoxy-D-ribose 1-phosphate degradation (carbohydrate degradation) in Pseudescherichia vulneris NBRC 102420.
